Pentose phosphate pathway in Thermodesulforhabdus norvegica

Class: Carbohydrate degradation. Proteins placed by automatic annotation (unreviewed entries).

Sub-pathway: D-glyceraldehyde 3-phosphate and beta-D-fructose 6-phosphate from D-ribose 5-phosphate and D-xylulose 5-phosphate (non-oxidative stage)
Step 2 of 3: transaldolase (EC 2.2.1.2). Genes: tal (SAMN05660836_02600, A0A1I4W4S0)
  D-sedoheptulose 7-phosphate + D-glyceraldehyde 3-phosphate = D-erythrose 4-phosphate + beta-D-fructose 6-phosphate [RHEA:17053]
